Pathway: One carbon pool by folate - Pseudodesulfovibrio methanolicus
KEGG pathway pmen00670
Organism: Pseudodesulfovibrio methanolicus (Prokaryotes > Bacteria > Thermodesulfobacteriota > Pseudodesulfovibrio)
Projected from a reference pathway through KEGG orthologs, so not all of it need apply to this organism.
Only part of this genome's gene assignments is listed here.
Class: Metabolism > Metabolism of cofactors and vitamins

[C1-unit interconversion, prokaryotes (module M00140, partly present)]
Step 1: Tetrahydrofolate <=> 5,10-Methylenetetrahydrofolate. 5,10-Methylenetetrahydrofolate + Glycine + H2O <=> Tetrahydrofolate + L-Serine (R00945, EC 2.1.2.1). Catalysed by glycine hydroxymethyltransferase: glyA (V8V93_18845).
Step 2: 5,10-Methylenetetrahydrofolate <=> 5,10-Methenyltetrahydrofolate. 5,10-Methylenetetrahydrofolate + NADP+ <=> 5,10-Methenyltetrahydrofolate + NADPH (R01220, EC 1.5.1.5). Catalysed by methylenetetrahydrofolate dehydrogenase (NADP+) / methenyltetrahydrofolate cyclohydrolase: folD (V8V93_03455).
Step 3: 5,10-Methenyltetrahydrofolate <=> 10-Formyltetrahydrofolate. 5,10-Methenyltetrahydrofolate + H2O <=> 10-Formyltetrahydrofolate + H+ (R01655, EC 3.5.4.9). Catalysed by methylenetetrahydrofolate dehydrogenase (NADP+) / methenyltetrahydrofolate cyclohydrolase: folD.
Step 4: 10-Formyltetrahydrofolate <=> Tetrahydrofolate. Reaction R00943.

[Methionine degradation (module M00035, partly present)]
Step 1: L-Methionine => S-Adenosyl-L-methionine. Orthophosphate + Diphosphate + S-Adenosyl-L-methionine <=> ATP + L-Methionine + H2O (R00177, EC 2.5.1.6). Catalysed by S-adenosylmethionine synthetase: metK (V8V93_08020).
Step 2: S-Adenosyl-L-methionine => S-Adenosyl-L-homocysteine. Reaction R04858.
Step 3: S-Adenosyl-L-homocysteine => L-Homocysteine. S-Adenosyl-L-homocysteine + H2O <=> Adenosine + L-Homocysteine (R00192, EC 3.13.2.1). Catalysed by adenosylhomocysteinase: ahcY (V8V93_17990).
Step 4: L-Serine + L-Homocysteine => L-Cystathionine. Reaction R01290.

[Further reactions]
  Choline => Betaine aldehyde. Choline + Acceptor <=> Betaine aldehyde + Reduced acceptor (R01025, EC 1.1.99.1). Catalysed by choline dehydrogenase: betA (V8V93_12120).
  Tetrahydrofolate <=> 5,10-Methylenetetrahydrofolate. [Protein]-S8-aminomethyldihydrolipoyllysine + Tetrahydrofolate <=> Dihydrolipoylprotein + 5,10-Methylenetetrahydrofolate + Ammonia (R04125, EC 2.1.2.10). Catalysed by glycine cleavage system T protein (aminomethyltransferase): gcvT (V8V93_12040).
  5,10-Methylenetetrahydrofolate <=> Dihydrofolate. dUMP + 5,10-Methylenetetrahydrofolate <=> Dihydrofolate + dTMP (R02101, EC 2.1.1.45). Catalysed by thymidylate synthase: V8V93_14615.
  5,10-Methylenetetrahydrofolate <=> Tetrahydrofolate. 5,10-Methylenetetrahydrofolate + dUMP + NADPH + H+ <=> Tetrahydrofolate + dTMP + NADP+ (R06613, EC 2.1.1.148). Catalysed by thymidylate synthase (FAD): thyX (V8V93_09405).
  5,10-Methenyltetrahydrofolate => Folinic acid. Folinic acid <=> 5,10-Methenyltetrahydrofolate + H2O (R02300, EC 2.1.2.10). Catalysed by glycine cleavage system T protein (aminomethyltransferase): gcvT.
  5,10-Methenyltetrahydrofolate => Tetrahydrofolate. 5'-Phosphoribosylglycinamide + 5,10-Methenyltetrahydrofolate + H2O <=> 5'-Phosphoribosyl-N-formylglycinamide + Tetrahydrofolate (R04326, EC 2.1.2.2). Catalysed by phosphoribosylglycinamide formyltransferase 1: purN (V8V93_00450).
  10-Formyltetrahydrofolate => Tetrahydrofolate. 10-Formyltetrahydrofolate + H2O <=> Formate + Tetrahydrofolate (R00944, EC 3.5.1.10). Catalysed by formyltetrahydrofolate deformylase: purU (V8V93_08315).
  10-Formyltetrahydrofolate <=> Tetrahydrofolate. 10-Formyltetrahydrofolate + 5'-Phosphoribosylglycinamide <=> Tetrahydrofolate + 5'-Phosphoribosyl-N-formylglycinamide (R04325, EC 2.1.2.2). Catalysed by phosphoribosylglycinamide formyltransferase 1: purN.
  10-Formyltetrahydrofolate <=> Tetrahydrofolate. 10-Formyltetrahydrofolate + 1-(5'-Phosphoribosyl)-5-amino-4-imidazolecarboxamide <=> Tetrahydrofolate + 1-(5'-Phosphoribosyl)-5-formamido-4-imidazolecarboxamide (R04560, EC 2.1.2.3). Catalysed by phosphoribosylaminoimidazolecarboxamide formyltransferase / IMP cyclohydrolase: V8V93_15490.

[Other genes on the map]
  gcvPA (V8V93_09550): glycine cleavage system P protein (glycine dehydrogenase) subunit 1 [K00282; EC 1.4.4.2]
  gcvH (V8V93_09555): glycine cleavage system H protein [K02437]
